Glycolysis in Xylanimonas oleitrophica

Class: Carbohydrate degradation. Proteins placed by automatic annotation (unreviewed entries).

Sub-pathway: D-glyceraldehyde 3-phosphate and glycerone phosphate from D-glucose
Step 2 of 4: glucose-6-phosphate isomerase (EC 5.3.1.9). Genes: pgi (DNL40_13285, A0A2W5WKU0)
  alpha-D-glucose 6-phosphate = beta-D-fructose 6-phosphate [RHEA:11816]
Step 3 of 4: diphosphate--fructose-6-phosphate 1-phosphotransferase (EC 2.7.1.90). Genes: pfp (DNL40_06660, A0A2W5XUA0)
  beta-D-fructose 6-phosphate + diphosphate = beta-D-fructose 1,6-bisphosphate + phosphate + H(+) [RHEA:13613]
Step 3 of 4: 6-phosphofructokinase (EC 2.7.1.11). Genes: pfkA (DNL40_13895, A0A2W5WLW5)
  beta-D-fructose 6-phosphate + ATP = beta-D-fructose 1,6-bisphosphate + ADP + H(+) [RHEA:16109]
Step 4 of 4: fructose-bisphosphate aldolase (EC 4.1.2.13). Genes: DNL40_08295 (A0A2W5YFV8)
  beta-D-fructose 1,6-bisphosphate = D-glyceraldehyde 3-phosphate + dihydroxyacetone phosphate [RHEA:14729]

Sub-pathway: D-glyceraldehyde 3-phosphate from glycerone phosphate
Step 1 of 1: triose-phosphate isomerase (EC 5.3.1.1). Genes: tpiA (DNL40_14005, A0A2W5WK19)
  D-glyceraldehyde 3-phosphate = dihydroxyacetone phosphate [RHEA:18585]

Sub-pathway: pyruvate from D-glyceraldehyde 3-phosphate
Step 2 of 5: phosphoglycerate kinase (EC 2.7.2.3). Genes: pgk (DNL40_14000, A0A2W5XQR0)
  (2R)-3-phosphoglycerate + ATP = (2R)-3-phospho-glyceroyl phosphate + ADP [RHEA:14801]
Step 3 of 5: phosphoglycerate mutase (2,3-diphosphoglycerate-dependent) (EC 5.4.2.11); phosphoglycerate mutase (2,3-diphosphoglycerate-independent) (EC 5.4.2.12). Genes: gpmA (DNL40_15670, A0A2W5WUU8)
  (2R)-2-phosphoglycerate = (2R)-3-phosphoglycerate [RHEA:15901]
Step 4 of 5: phosphopyruvate hydratase (EC 4.2.1.11). Genes: eno (DNL40_04960, A0A2W5X1T2)
  (2R)-2-phosphoglycerate = phosphoenolpyruvate + H2O [RHEA:10164]
Step 5 of 5: pyruvate kinase (EC 2.7.1.40). Genes: pyk (DNL40_11260, A0A2W5XRV4)
  pyruvate + ATP = phosphoenolpyruvate + ADP + H(+) [RHEA:18157]
